S-adenosyl-L-methionine biosynthesis in Streptomyces mimosae

Class: Amino-acid biosynthesis. Proteins placed by automatic annotation (unreviewed entries).

Sub-pathway: S-adenosyl-L-methionine from L-methionine
Step 1 of 1: methionine adenosyltransferase (EC 2.5.1.6). Genes: metK (FH607_021555, A0A5N6A1J4), metK (FH607_004045, A0A5N6AM13)
  L-methionine + ATP + H2O = S-adenosyl-L-methionine + phosphate + diphosphate [RHEA:21080]
